Hexose metabolism in Hungatella effluvii

Class: Carbohydrate metabolism. Proteins placed by automatic annotation (unreviewed entries).

Member: aldose 1-epimerase (EC 5.1.3.3). Genes: DFR60_106300 (A0A2V3Y4S6), DFR60_102143 (A0A2V3Y9L5), DFR60_102184 (A0A2V3YC88)
  alpha-D-glucose = beta-D-glucose [RHEA:10264]
